# Carbohydrate metabolism > mannose metabolism > phosphomannose isomerase (PMI)

Organism: Durio zibethinus
Source: MapMan bin assignment (PLAZA 5.0)

Genes assigned to this bin (3):
- Duzib133G1517
- Duzib138G1164
- Duzib133G0579

Identifier: 3.6.1
Parent bin: Carbohydrate metabolism > mannose metabolism
